Organism: Arabidopsis thaliana
Source: PlantRegMap
Method: promoter scan with the factor's binding motif, no further support

Genes with the motif in their promoter (442):
ABCE1, ADK1, ADS2, ADT1, AGL30, AGL52, AGP17, AGT2, ALC, ALE2, ARGAH2, ARP6, ASHR2, AT1G01448, AT1G02405, AT1G02410, AT1G03720, AT1G05350, AT1G05562, AT1G06148, AT1G06640, AT1G07820, AT1G07830, AT1G08845, AT1G10090,
AT1G11125, AT1G11710, AT1G11785, AT1G12180, AT1G12230, AT1G13608, AT1G14670, AT1G14680, AT1G16705, AT1G18415, AT1G18440, AT1G18680, AT1G19290, AT1G19960, AT1G20110, AT1G21160, AT1G23300, AT1G23560, AT1G23950, AT1G24735, AT1G27480, AT1G28685, AT1G29530, AT1G29540, AT1G29630,
AT1G29720, AT1G31150, AT1G32290, AT1G34110, AT1G37162, AT1G40087, AT1G43330, AT1G43580, AT1G43820, AT1G47915, AT1G47920, AT1G48580, AT1G48750, AT1G48950, AT1G49250, AT1G51370, AT1G51580, AT1G53780, AT1G53785, AT1G54930, AT1G55365, AT1G56130, AT1G57630, AT1G58037, AT1G59885,
AT1G60525, AT1G67920, AT1G68700, AT1G69430, AT1G71420, AT1G71430, AT1G71865, AT1G72120, AT1G72130, AT1G73170, AT1G73750, AT1G76020, AT1G76728, AT1G77830, AT1G77880, AT1G79075, AT1G79915, AT1G80060, AT1G80550, AT1G80930, AT2G02061, AT2G04340, AT2G04865, AT2G05812, AT2G13440,
AT2G13450, AT2G13960, AT2G14045, AT2G16020, AT2G17930, AT2G17970, AT2G19630, AT2G23390, AT2G23840, AT2G25697, AT2G28050, AT2G28920, AT2G29620, AT2G29654, AT2G29679, AT2G30560, AT2G30680, AT2G31005, AT2G32070, AT2G32179, AT2G33175, AT2G34230, AT2G35970, AT2G39240, AT2G40400,
AT2G41231, AT2G41760, AT2G42650, AT2G42920, AT2G45290, AT2G47115, AT2G47610, AT2G47830, AT3G01325, AT3G02480, AT3G02640, AT3G02645, AT3G02710, AT3G03230, AT3G03500, AT3G04040, AT3G04270, AT3G05510, AT3G05570, AT3G05810, AT3G06310, AT3G07010, AT3G07200, AT3G07350, AT3G07790,
AT3G08810, AT3G09750, AT3G11280, AT3G11591, AT3G13800, AT3G17130, AT3G17430, AT3G17710, AT3G17720, AT3G19470, AT3G20710, AT3G21295, AT3G21945, AT3G22940, AT3G23660, AT3G23760, AT3G24200, AT3G24850, AT3G25060, AT3G26930, AT3G27025, AT3G28216, AT3G28430, AT3G28480, AT3G29130,
AT3G29305, AT3G30200, AT3G30456, AT3G42150, AT3G43583, AT3G45880, AT3G50140, AT3G50190, AT3G50250, AT3G50860, AT3G51500, AT3G52680, AT3G54085, AT3G56670, AT3G60410, AT3G61100, AT3G61105, AT3G61320, AT3G61870, AT3G62810, AT4G00160, AT4G01590, AT4G01593, AT4G07786, AT4G08260,
AT4G09690, AT4G10845, AT4G11440, AT4G11800, AT4G11845, AT4G11870, AT4G12510, AT4G13070, AT4G13590, AT4G14530, AT4G17100, AT4G17260, AT4G17420, AT4G17718, AT4G19270, AT4G19380, AT4G20030, AT4G20210, AT4G20220, AT4G21580, AT4G22350, AT4G22360, AT4G22760, AT4G27560, AT4G28405,
AT4G29440, AT4G29630, AT4G30780, AT4G31290, AT4G31875, AT4G37170, AT4G39550, AT4G40000, AT5G01595, AT5G01910, AT5G04267, AT5G04600, AT5G04710, AT5G06330, AT5G07340, AT5G08315, AT5G08320, AT5G08390, AT5G09540, AT5G12270, AT5G15040, AT5G15220, AT5G15280, AT5G15581, AT5G18360,
AT5G18740, AT5G20160, AT5G23360, AT5G23535, AT5G24990, AT5G25070, AT5G25080, AT5G26110, AT5G27730, AT5G28442, AT5G35890, AT5G35960, AT5G36900, AT5G37480, AT5G39370, AT5G40310, AT5G40316, AT5G40540, AT5G41265, AT5G42060, AT5G42635, AT5G43410, AT5G43680, AT5G44450, AT5G45730,
AT5G47590, AT5G48200, AT5G49110, AT5G49370, AT5G50020, AT5G51130, AT5G51620, AT5G52380, AT5G55508, AT5G55580, AT5G58005, AT5G61412, AT5G61490, AT5G61620, AT5G61997, AT5G62330, AT5G62950, AT5G63370, AT5G63380, AT5G63830, AT5G64230, AT5G64420, AT5G65650, AT5G65860, AT5G66840,
ATG8E, ATK1, ATMG00120, ATPUP13, ATS, ATX1, AUG2, AXS2, BAM6, BGLU1, BGLU3, BZO1, CAC1, CEL5, CESA1, CHX20, CIPK18, CIPK7, ckl4, CLE16, COX17, cPT4, CRT1, CXE13, CYP705A18,
CYP71B10, CYP86A4, CYP96A5, DES1, DRB4, eIFiso4G2, EIP9, ELC, emb2411, EMB2421, EMB93, ENODL19, ESE2, ETP1, EXO70D2, EXO84B, EXPB1, EYE, FBA8, FDM3, FIO1, FLA18, FLN1, FRI, FUT8,
G6PD5, GA3OX4, GATL4, GH9B18, GlcNAc1pUT2, hemb2, HEMC, HFR1, KMS2, LCR68, LCR69, LEA18, LEA4-5, LOG9, LRX3, LSF1, LSU1, LYK4, MAP1D, MAPKKK18, MED10A, MEE48, MEF8, MEI1, MES3,
MES4, MHX, MIR156h, MIR168b, MIR777, MIR849, MRLK, mtHsc70-1, MTO3, MYB3R-5, NDF5, NDP1, NF-YB3, NF-YC7, NHL22, NP2, NPSN13, NRAMP2, NRPA1, NTMC2T2.1, NUDX1, OEP7, OFP4, OPR1, PAP21,
PBC2, PDE320, PFK2, PGSIP2, PHR1, PHT1;7, PIA1, PMEPCRF, PMT6, PRMT10, PSB29, PUB43, PUX3, RAP2.6, RLP38, RS27A, RS31, RSZ22, SCAMP2, SDN2, SECE1, SIP1, SMO1-2, SNRK2.5, SPHK2,
STN8, SUC6, SUC9, SWAP70, TBL25, TET2, TIC55-II, TMT3, TRFL5, TTN5, UDG4, VAB1, WAG2, WAKL5, WDR55, XXT4, YLS8

Regulon: AT2G44940 targets
Family: ERF
Product: Integrase-type DNA-binding superfamily protein
